Fatty acid biosynthesis in Erwinia piriflorinigrans CFBP 5888

Class: Lipid metabolism. Proteins placed by automatic annotation (unreviewed entries).

Member: enoyl-[acyl-carrier-protein] reductase (NADH) (EC 1.3.1.9); trans-2-enoyl-CoA reductase (NAD(+)) (EC 1.3.1.44). Genes: fabV (EPIR_1896, V5Z897)
  a 2,3-saturated acyl-[ACP] + NAD(+) = a (2E)-enoyl-[ACP] + NADH + H(+) [RHEA:10240]
  a 2,3-saturated acyl-CoA + NAD(+) = a (2E)-enoyl-CoA + NADH + H(+) [RHEA:18177]
Member: beta-ketoacyl-[acyl-carrier-protein] synthase III (EC 2.3.1.180). Genes: fabH (EPIR_1594, V5Z7M5)
  malonyl-[ACP] + acetyl-CoA + H(+) = 3-oxobutanoyl-[ACP] + CO2 + CoA [RHEA:12080]
Member: 3-hydroxyacyl-[acyl-carrier-protein] dehydratase (EC 4.2.1.59); trans-2-decenoyl-[acyl-carrier-protein] isomerase (EC 5.3.3.14). Genes: fabA (EPIR_1485, V5Z744)
  a (3R)-hydroxyacyl-[ACP] = a (2E)-enoyl-[ACP] + H2O [RHEA:13097]
  (3R)-hydroxydecanoyl-[ACP] = (2E)-decenoyl-[ACP] + H2O [RHEA:41860]
  (2E)-decenoyl-[ACP] = (3Z)-decenoyl-[ACP] [RHEA:23568]
Member: 3-oxoacyl-[acyl-carrier-protein] reductase (EC 1.1.1.100). Genes: fabG3 (EPIR_1596, V5Z6K7)
  a (3R)-hydroxyacyl-[ACP] + NADP(+) = a 3-oxoacyl-[ACP] + NADPH + H(+) [RHEA:17397]
Member: beta-ketoacyl-[acyl-carrier-protein] synthase I (EC 2.3.1.41). Genes: fabB (EPIR_2509, V5Z919)
  a fatty acyl-[ACP] + malonyl-[ACP] + H(+) = a 3-oxoacyl-[ACP] + holo-[ACP] + CO2 [RHEA:22836]
  (3Z)-decenoyl-[ACP] + malonyl-[ACP] + H(+) = 3-oxo-(5Z)-dodecenoyl-[ACP] + holo-[ACP] + CO2 [RHEA:54940]
Member: beta-ketoacyl-[acyl-carrier-protein] synthase I (EC 2.3.1.41); beta-ketoacyl-[acyl-carrier-protein] synthase II (EC 2.3.1.179). Genes: fabF5 (EPIR_1598, V5Z6S0)
  a fatty acyl-[ACP] + malonyl-[ACP] + H(+) = a 3-oxoacyl-[ACP] + holo-[ACP] + CO2 [RHEA:22836]
  (9Z)-hexadecenoyl-[ACP] + malonyl-[ACP] + H(+) = 3-oxo-(11Z)-octadecenoyl-[ACP] + holo-[ACP] + CO2 [RHEA:55040]
Member: [acyl-carrier-protein] S-malonyltransferase (EC 2.3.1.39). Genes: fabD (EPIR_1595, V5Z7F3)
  holo-[ACP] + malonyl-CoA = malonyl-[ACP] + CoA [RHEA:41792]
Other members. Genes: accB (EPIR_0282, V5Z321), acpP1 (EPIR_1536, V5Z6E0), fabF3 (EPIR_1548, V5Z6L1), fabF1 (EPIR_1545, V5Z7A5), acpP3 (EPIR_1597, V5Z7P9), EPIR_3791 (V5ZDI8)
